Organism: Quercus lobata
Source: MapMan bin assignment (PLAZA 5.0)

Genes assigned to this bin (3):
- LOC115965674 (60S ribosomal protein L17-2-like)
- LOC115976451 (60S ribosomal protein L17-2-like)
- LOC115982350 (Ribosomal protein L22p/L17e family protein)

MapMan bin: Protein biosynthesis > ribosome biogenesis > large ribosomal subunit (LSU) > LSU proteome > component RPL17
Identifier: 17.1.2.1.17
Parent bin: Protein biosynthesis > ribosome biogenesis > large ribosomal subunit (LSU) > LSU proteome
